7,8-dihydroneopterin triphosphate biosynthesis in Micromonospora arborensis

Class: Cofactor biosynthesis. Proteins placed by automatic annotation (unreviewed entries).

Sub-pathway: 7,8-dihydroneopterin triphosphate from GTP
Step 1 of 1: GTP cyclohydrolase I (EC 3.5.4.16). Genes: folE (C7C45_11985, A0A318NP96)
  GTP + H2O = 7,8-dihydroneopterin 3'-triphosphate + formate + H(+) [RHEA:17473]
